A KEGG organism pathway
Organism: Thermococcus camini (Prokaryotes > Archaea > Methanobacteriota > Thermococcus)
Genes are placed on KEGG's reference pathway by orthology. The organism may not use every step.

[Reactions]
1D-myo-Inositol 3-phosphate => myo-Inositol. 1D-myo-Inositol 3-phosphate + H2O <=> myo-Inositol + Orthophosphate (R01187, EC 3.1.3.25). Catalysed by myo-inositol-1(or 4)-monophosphatase: suhB (TIRI35C_1498).
Inositol 1-phosphate => myo-Inositol. Inositol 1-phosphate + H2O <=> myo-Inositol + Orthophosphate (R01185, EC 3.1.3.25). Catalysed by myo-inositol-1(or 4)-monophosphatase: suhB.
Glycerone phosphate => D-Glyceraldehyde 3-phosphate. D-Glyceraldehyde 3-phosphate <=> Glycerone phosphate (R01015, EC 5.3.1.1). Catalysed by triosephosphate isomerase (TIM): tpiA (TIRI35C_2146).
1D-myo-Inositol 3-phosphate => CDP-1L-myo-inositol. CTP + 1D-myo-Inositol 3-phosphate <=> Diphosphate + CDP-1L-myo-inositol (R09669, EC 2.7.7.74). Catalysed by 1L-myo-inositol 1-phosphate cytidylyltransferase / CDP-L-myo-inositol myo-inositolphosphotransferase: TIRI35C_1679.
CDP-1L-myo-inositol + 1D-myo-Inositol 3-phosphate => Bis(1L-myo-inositol)-3,1'-phosphate 1-phosphate. CDP-1L-myo-inositol + 1D-myo-Inositol 3-phosphate <=> CMP + Bis(1L-myo-inositol)-3,1'-phosphate 1-phosphate (R09670, EC 2.7.8.34). Catalysed by 1L-myo-inositol 1-phosphate cytidylyltransferase / CDP-L-myo-inositol myo-inositolphosphotransferase: TIRI35C_1679.
myo-Inositol 4-phosphate => myo-Inositol. myo-Inositol 4-phosphate + H2O <=> myo-Inositol + Orthophosphate (R01186, EC 3.1.3.25). Catalysed by myo-inositol-1(or 4)-monophosphatase: suhB.
D-Glucose 6-phosphate <=> 1D-myo-Inositol 3-phosphate (R07324, EC 5.5.1.4). Catalysed by myo-inositol-1-phosphate synthase: TIRI35C_1680.

This pathway is Inositol phosphate metabolism - Thermococcus camini.
KEGG pathway tcq00562
Class: Metabolism > Carbohydrate metabolism
